One subsystem of EMBL GEMs Brevundimonas naejangsanensis B1, a genome-scale metabolic model of Brevundimonas naejangsanensis B1: 5 reactions and 3 genes.
The model file names no subsystems; reactions are grouped by the subsystem or pathway that their identifiers have in BiGG, VMH, KEGG or MetaCyc, so a group may be only a fragment of its pathway.

1. Allantoinase, EC 3.5.2.5
   Allantoin + H2O -> Allantoate + H+  (cytosol)
   Genes: WP_025976104.1

2. GLYCL 2, EC 2.1.2.10
   CO2 + 5,10-Methylenetetrahydrofolate + Nicotinamide adenine dinucleotide - reduced + Ammonium -> Glycine + Nicotinamide adenine dinucleotide + 5,6,7,8-Tetrahydrofolate  (cytosol)
   Genes: WP_025978377.1

3. Carboxylic acid dissociation
   CO2 + H2O <-> Carbonic acid  (cytosol)
   Genes: WP_029972740.1

4. Nitrate reductase (Ubiquinol-8)
   Ubiquinol-8 [cytosol] + Nitrate [periplasm] -> Ubiquinone-8 [cytosol] + H2O [periplasm] + Nitrite [periplasm]

5. Ureidoglycolate hydrolase, EC 3.5.3.19
   2 H+ + H2O + (-)-Ureidoglycolate -> CO2 + Glyoxylate + 2 Ammonium  (cytosol)

Subsystem: Nitrogen metabolism